Fatty acid biosynthesis in Micromonospora echinofusca

Class: Lipid metabolism. Proteins placed by automatic annotation (unreviewed entries).

Member: beta-ketoacyl-[acyl-carrier-protein] synthase III (EC 2.3.1.180). Genes: fabH (GA0070610_1129, A0A1C5G5C7)
  malonyl-[ACP] + acetyl-CoA + H(+) = 3-oxobutanoyl-[ACP] + CO2 + CoA [RHEA:12080]
Member: beta-ketoacyl-[acyl-carrier-protein] synthase I (EC 2.3.1.41); beta-ketoacyl-[acyl-carrier-protein] synthase II (EC 2.3.1.179). Genes: GA0070610_1127 (A0A1C5G597)
  a fatty acyl-[ACP] + malonyl-[ACP] + H(+) = a 3-oxoacyl-[ACP] + holo-[ACP] + CO2 [RHEA:22836]
  (9Z)-hexadecenoyl-[ACP] + malonyl-[ACP] + H(+) = 3-oxo-(11Z)-octadecenoyl-[ACP] + holo-[ACP] + CO2 [RHEA:55040]
Other members. Genes: acpP (GA0070610_1128, A0A1C5G4Z9), GA0070610_2264 (A0A1C5G8X8)
